# Cyanoamino acid metabolism - Robbsia andropogonis
KEGG pathway rand00460
Organism: Robbsia andropogonis (Prokaryotes > Bacteria > Betaproteobacteria > Robbsia)
Derived from the reference map by orthology, which does not show that the pathway is active here.
Only part of this genome's gene assignments is listed here.
Class: Metabolism > Metabolism of other amino acids

Reactions
L-Asparagine => L-Aspartate. L-Asparagine + H2O <=> L-Aspartate + Ammonia (R00485, EC 3.5.1.1). Catalysed by L-asparaginase: ACQUFY_09355.
Glycine <=> L-Serine. 5,10-Methylenetetrahydrofolate + Glycine + H2O <=> Tetrahydrofolate + L-Serine (R00945, EC 2.1.2.1). Catalysed by glycine hydroxymethyltransferase: glyA (ACQUFY_12375).
